Protein modification > glycosylation > N-linked glycosylation > complex N-glycan maturation > alpha-1,4-fucosyltransferase
Solanum lycopersicum, MapMan bin assignment (PLAZA 5.0)

Identifier: 18.1.1.6.10
Parent bin: Protein modification > glycosylation > N-linked glycosylation > complex N-glycan maturation

Genes assigned to this bin (1):
- FUT13 (alpha-1,4-fucosyltransferase)
